Organism: Phytophthora sojae strain P6497. Proteins placed by automatic annotation (unreviewed entries).

Sub-pathway: sn-glycerol 3-phosphate from glycerol
Step 1 of 1: glycerol kinase (EC 2.7.1.30). Genes: PHYSODRAFT_543699 (G4Z5Y4)
  glycerol + ATP = sn-glycerol 3-phosphate + ADP + H(+) [RHEA:21644]

Pathway: glycerol degradation via glycerol kinase pathway (polyol metabolism) in Phytophthora sojae strain P6497.
